# External stimuli response > symbiont > symbiosis signalling pathway > LysM receptor kinase (NFR1/LYK3)

Organism: Glycine max
Source: MapMan bin assignment (PLAZA 5.0)

Genes assigned to this bin (4):
LOC100779907 LOC100806077 LOC100818534 LYK4

Identifier: 26.10.1.1
Parent bin: External stimuli response > symbiont > symbiosis signalling pathway
